# Arginine and proline metabolism - Sulfuriroseicoccus oceanibius
KEGG pathway soa00330
Organism: Sulfuriroseicoccus oceanibius (Prokaryotes > Bacteria > Verrucomicrobiota > Sulfuriroseicoccus)
Projected from a reference pathway through KEGG orthologs, so not all of it need apply to this organism.
Class: Metabolism > Amino acid metabolism

[Proline biosynthesis, glutamate => proline (module M00015, complete in this genome)]
(1) L-Glutamate => L-Glutamyl 5-phosphate. ATP + L-Glutamate <=> ADP + L-Glutamyl 5-phosphate (R00239, EC 2.7.2.11). Catalysed by glutamate 5-kinase: proB (G3M56_006320), proB (G3M56_008185).
(2) L-Glutamyl 5-phosphate => L-Glutamate 5-semialdehyde. L-Glutamate 5-semialdehyde + Orthophosphate + NADP+ <=> L-Glutamyl 5-phosphate + NADPH + H+ (R03313, EC 1.2.1.41). Catalysed by glutamate-5-semialdehyde dehydrogenase: G3M56_008190.
(3) L-Glutamate 5-semialdehyde <=> (S)-1-Pyrroline-5-carboxylate. L-Glutamate 5-semialdehyde <=> (S)-1-Pyrroline-5-carboxylate + H2O (R03314). Non-enzymatic.
(4) (S)-1-Pyrroline-5-carboxylate <=> L-Proline. L-Proline + NADP+ <=> (S)-1-Pyrroline-5-carboxylate + NADPH + H+ (R01251, EC 1.5.1.2). Catalysed by pyrroline-5-carboxylate reductase: proC (G3M56_008290).

[Proline degradation, proline => glutamate (module M00970, complete in this genome)]
(1) L-Proline => (S)-1-Pyrroline-5-carboxylate. L-Proline + Quinone <=> (S)-1-Pyrroline-5-carboxylate + Hydroquinone (R01253, EC 1.5.5.2). Catalysed by RHH-type transcriptional regulator, proline utilization regulon repressor / proline dehydrogenase / delta 1-pyrroline-5-carboxylate dehydrogenase: G3M56_011350.
(2) (S)-1-Pyrroline-5-carboxylate <=> L-Glutamate 5-semialdehyde. L-Glutamate 5-semialdehyde <=> (S)-1-Pyrroline-5-carboxylate + H2O (R03314). Non-enzymatic.
(3) L-Glutamate 5-semialdehyde => L-Glutamate. L-Glutamate 5-semialdehyde + NADP+ + H2O <=> L-Glutamate + NADPH + H+ (R13148, EC 1.2.1.88). Catalysed by RHH-type transcriptional regulator, proline utilization regulon repressor / proline dehydrogenase / delta 1-pyrroline-5-carboxylate dehydrogenase: G3M56_011350.

[Polyamine biosynthesis, arginine => agmatine => putrescine => spermidine (module M00133, partly present)]
(1) L-Arginine => Agmatine. L-Arginine <=> Agmatine + CO2 (R00566, EC 4.1.1.19). Catalysed by arginine decarboxylase: speA (G3M56_007080).
(2) Agmatine => Putrescine. Reaction R01157. No gene is listed for this step.
(3) New starting compound: S-Adenosyl-L-methionine => S-Adenosylmethioninamine. S-Adenosyl-L-methionine + H+ <=> S-Adenosylmethioninamine + CO2 (R00178, EC 4.1.1.50). Catalysed by S-adenosylmethionine decarboxylase: speD (G3M56_003560).
(4) S-Adenosylmethioninamine + Putrescine => Spermidine. S-Adenosylmethioninamine + Putrescine <=> 5'-Methylthioadenosine + Spermidine (R01920, EC 2.5.1.16). Catalysed by spermidine synthase: G3M56_003525.

[Further reactions]
N2-Succinyl-L-ornithine => N-Succinyl-L-glutamate 5-semialdehyde. N2-Succinyl-L-ornithine + 2-Oxoglutarate <=> N-Succinyl-L-glutamate 5-semialdehyde + L-Glutamate (R04217, EC 2.6.1.81). Catalysed by succinylornithine aminotransferase: G3M56_004990.
N4-Acetylaminobutanal => 4-Acetamidobutanoate. N4-Acetylaminobutanal + NAD+ + H2O <=> 4-Acetamidobutanoate + NADH + H+ (R05050, EC 1.2.1.3). Catalysed by aldehyde dehydrogenase (NAD+): G3M56_005560.
(S)-1-Pyrroline-5-carboxylate <=> L-Proline. L-Proline + NAD+ <=> (S)-1-Pyrroline-5-carboxylate + NADH + H+ (R01248, EC 1.5.1.2). Catalysed by pyrroline-5-carboxylate reductase: proC.
L-Arginine => L-Ornithine. L-Arginine + H2O <=> L-Ornithine + Urea (R00551, EC 3.5.3.1). Catalysed by arginase: rocF (G3M56_005795).
Agmatine => N-Carbamoylputrescine. Agmatine + H2O <=> N-Carbamoylputrescine + Ammonia (R01416, EC 3.5.3.12). Catalysed by agmatine deiminase: G3M56_006660.
N-Carbamoylputrescine => Putrescine. N-Carbamoylputrescine + H2O <=> Putrescine + CO2 + Ammonia (R01152, EC 3.5.1.53). Catalysed by N-carbamoylputrescine amidase: G3M56_011690.
4-Aminobutyraldehyde => 4-Aminobutanoate. 4-Aminobutyraldehyde + NADP+ + H2O <=> 4-Aminobutanoate + NADPH + H+ (R01986, EC 1.2.1.3). Catalysed by aldehyde dehydrogenase (NAD+): G3M56_005560.
4-Aminobutyraldehyde => 4-Aminobutanoate. 4-Aminobutyraldehyde + NAD+ + H2O <=> 4-Aminobutanoate + NADH + H+ (R02549, EC 1.2.1.3). Catalysed by aldehyde dehydrogenase (NAD+): G3M56_005560.
Agmatine => N1-[(S)-3-amino-3-carboxypropyl]agmatine. N1-[(S)-3-amino-3-carboxypropyl]agmatine + NADP+ + H2O <=> Agmatine + L-Aspartate 4-semialdehyde + NADPH + H+ (R13291, EC 1.5.1.55). Catalysed by carboxyaminopropylagmatine dehydrogenase: G3M56_011010.
N1-[(S)-3-amino-3-carboxypropyl]agmatine => N1-(3-Aminopropyl)agmatine. N1-[(S)-3-amino-3-carboxypropyl]agmatine <=> N1-(3-Aminopropyl)agmatine + CO2 (R13284, EC 4.1.1.127). Catalysed by carboxyaminopropylagmatine decarboxylase: nspC (G3M56_000370).
L-Glutamate 5-semialdehyde => L-Glutamate. L-Glutamate 5-semialdehyde + NAD+ + H2O <=> L-Glutamate + NADH + H+ (R00245, EC 1.2.1.88). Catalysed by RHH-type transcriptional regulator, proline utilization regulon repressor / proline dehydrogenase / delta 1-pyrroline-5-carboxylate dehydrogenase: G3M56_011350.
(S)-1-Pyrroline-5-carboxylate => L-Glutamate. (S)-1-Pyrroline-5-carboxylate + NAD+ + 2 H2O <=> L-Glutamate + NADH + H+ (R00707, EC 1.2.1.88). Catalysed by RHH-type transcriptional regulator, proline utilization regulon repressor / proline dehydrogenase / delta 1-pyrroline-5-carboxylate dehydrogenase: G3M56_011350.
L-1-Pyrroline-3-hydroxy-5-carboxylate => Hydroxyproline. Hydroxyproline + NAD+ <=> L-1-Pyrroline-3-hydroxy-5-carboxylate + NADH + H+ (R03291, EC 1.5.1.2). Catalysed by pyrroline-5-carboxylate reductase: proC.
L-1-Pyrroline-3-hydroxy-5-carboxylate => Hydroxyproline. Hydroxyproline + NADP+ <=> L-1-Pyrroline-3-hydroxy-5-carboxylate + NADPH + H+ (R03293, EC 1.5.1.2). Catalysed by pyrroline-5-carboxylate reductase: proC.
L-4-Hydroxyglutamate semialdehyde => L-erythro-4-Hydroxyglutamate. L-erythro-4-Hydroxyglutamate + NADH + H+ <=> L-4-Hydroxyglutamate semialdehyde + NAD+ + H2O (R05051, EC 1.2.1.88). Catalysed by RHH-type transcriptional regulator, proline utilization regulon repressor / proline dehydrogenase / delta 1-pyrroline-5-carboxylate dehydrogenase: G3M56_011350.
L-erythro-4-Hydroxyglutamate => (4R)-4-Hydroxy-2-oxoglutarate. L-erythro-4-Hydroxyglutamate + 2-Oxoglutarate <=> (4R)-4-Hydroxy-2-oxoglutarate + L-Glutamate (R05052, EC 2.6.1.1). Catalysed by aspartate aminotransferase: G3M56_004630.
L-1-Pyrroline-3-hydroxy-5-carboxylate => L-erythro-4-Hydroxyglutamate. L-1-Pyrroline-3-hydroxy-5-carboxylate + NAD+ + 2 H2O <=> L-erythro-4-Hydroxyglutamate + NADH + H+ (R04444, EC 1.2.1.88). Catalysed by RHH-type transcriptional regulator, proline utilization regulon repressor / proline dehydrogenase / delta 1-pyrroline-5-carboxylate dehydrogenase: G3M56_011350.
L-1-Pyrroline-3-hydroxy-5-carboxylate => L-erythro-4-Hydroxyglutamate. L-1-Pyrroline-3-hydroxy-5-carboxylate + NADP+ + 2 H2O <=> L-erythro-4-Hydroxyglutamate + NADPH + H+ (R04445, EC 1.2.1.88). Catalysed by RHH-type transcriptional regulator, proline utilization regulon repressor / proline dehydrogenase / delta 1-pyrroline-5-carboxylate dehydrogenase: G3M56_011350.
L-Ornithine <=> L-Proline. L-Ornithine <=> L-Proline + Ammonia (R00671, EC 4.3.1.12). Catalysed by ornithine cyclodeaminase: G3M56_005800.

[Modules complete in this genome]
Proline biosynthesis, glutamate => proline (M00015)
Proline degradation, proline => glutamate (M00970)
